Terpenoid backbone biosynthesis - Pseudomonas kermanshahensis
KEGG pathway pkm00900
Organism: Pseudomonas kermanshahensis (Prokaryotes > Bacteria > other Gammaproteobacteria > Pseudomonas)
Derived from the reference map by orthology, which does not show that the pathway is active here.
Only part of this genome's gene assignments is listed here.
Class: Metabolism > Metabolism of terpenoids and polyketides

C5 isoprenoid biosynthesis, non-mevalonate pathway (module M00096, partly present):
(1) D-Glyceraldehyde 3-phosphate + Pyruvate <=> 1-Deoxy-D-xylulose 5-phosphate. Pyruvate + D-Glyceraldehyde 3-phosphate <=> 1-Deoxy-D-xylulose 5-phosphate + CO2 (R05636, EC 2.2.1.7). Catalysed by 1-deoxy-D-xylulose-5-phosphate synthase: dxs (PZ739_02750).
(2) 1-Deoxy-D-xylulose 5-phosphate => 2-C-Methyl-D-erythritol 4-phosphate. 2-C-Methyl-D-erythritol 4-phosphate + NADP+ <=> 1-Deoxy-D-xylulose 5-phosphate + NADPH + H+ (R05688, EC 1.1.1.267). Catalysed by 1-deoxy-D-xylulose-5-phosphate reductoisomerase: ispC (PZ739_05690).
(3) 2-C-Methyl-D-erythritol 4-phosphate => 4-(Cytidine 5'-diphospho)-2-C-methyl-D-erythritol. 2-C-Methyl-D-erythritol 4-phosphate + CTP <=> 4-(Cytidine 5'-diphospho)-2-C-methyl-D-erythritol + Diphosphate (R05633, EC 2.7.7.60). Catalysed by 2-C-methyl-D-erythritol 4-phosphate cytidylyltransferase: ispD (PZ739_05770).
(4) 4-(Cytidine 5'-diphospho)-2-C-methyl-D-erythritol => 2-Phospho-4-(cytidine 5'-diphospho)-2-C-methyl-D-erythritol. 4-(Cytidine 5'-diphospho)-2-C-methyl-D-erythritol + ATP <=> 2-Phospho-4-(cytidine 5'-diphospho)-2-C-methyl-D-erythritol + ADP (R05634, EC 2.7.1.148). Catalysed by 4-diphosphocytidyl-2-C-methyl-D-erythritol kinase: ispE (PZ739_03715).
(5) 2-Phospho-4-(cytidine 5'-diphospho)-2-C-methyl-D-erythritol => 2-C-Methyl-D-erythritol 2,4-cyclodiphosphate. 2-Phospho-4-(cytidine 5'-diphospho)-2-C-methyl-D-erythritol <=> 2-C-Methyl-D-erythritol 2,4-cyclodiphosphate + CMP (R05637, EC 4.6.1.12). Catalysed by 2-C-methyl-D-erythritol 2,4-cyclodiphosphate synthase: ispF (PZ739_05790).
(6) 2-C-Methyl-D-erythritol 2,4-cyclodiphosphate => 1-Hydroxy-2-methyl-2-butenyl 4-diphosphate. 2-C-Methyl-D-erythritol 2,4-cyclodiphosphate + 2 Reduced ferredoxin <=> 1-Hydroxy-2-methyl-2-butenyl 4-diphosphate + H2O + 2 Oxidized ferredoxin (R08689, EC 1.17.7.1). Catalysed by (E)-4-hydroxy-3-methylbut-2-enyl-diphosphate synthase: ispG (PZ739_04390). Alternatively: 1-Hydroxy-2-methyl-2-butenyl 4-diphosphate + H2O + Oxidized flavodoxin <=> 2-C-Methyl-D-erythritol 2,4-cyclodiphosphate + Reduced flavodoxin (R10859, EC 1.17.7.3). Catalysed by (E)-4-hydroxy-3-methylbut-2-enyl-diphosphate synthase: ispG.
(7) 1-Hydroxy-2-methyl-2-butenyl 4-diphosphate => Isopentenyl diphosphate. 1-Hydroxy-2-methyl-2-butenyl 4-diphosphate + 2 Reduced ferredoxin + 2 H+ <=> Isopentenyl diphosphate + 2 Oxidized ferredoxin + H2O (R05884, EC 1.17.7.4). Catalysed by 4-hydroxy-3-methylbut-2-en-1-yl diphosphate reductase: ispH (PZ739_03180).
(8) Isopentenyl diphosphate <=> Dimethylallyl diphosphate. Reaction R01123.

C10-C20 isoprenoid biosynthesis, bacteria (module M00364, partly present):
(1) Dimethylallyl diphosphate + Isopentenyl diphosphate => Geranyl diphosphate. Dimethylallyl diphosphate + Isopentenyl diphosphate <=> Diphosphate + Geranyl diphosphate (R01658, EC 2.5.1.1). Catalysed by geranylgeranyl diphosphate synthase, type II: ispA (PZ739_02755).
(2) Geranyl diphosphate + Isopentenyl diphosphate => trans,trans-Farnesyl diphosphate. Geranyl diphosphate + Isopentenyl diphosphate <=> Diphosphate + trans,trans-Farnesyl diphosphate (R02003, EC 2.5.1.10). Catalysed by geranylgeranyl diphosphate synthase, type II: ispA.
(3) trans,trans-Farnesyl diphosphate + Isopentenyl diphosphate => Geranylgeranyl diphosphate. trans,trans-Farnesyl diphosphate + Isopentenyl diphosphate <=> Diphosphate + Geranylgeranyl diphosphate (R02061, EC 2.5.1.29). Catalysed by geranylgeranyl diphosphate synthase, type II: ispA.

Further reactions:
Acetyl-CoA <=> Acetoacetyl-CoA. 2 Acetyl-CoA <=> CoA + Acetoacetyl-CoA (R00238, EC 2.3.1.16, 2.3.1.9). Catalysed by acetyl-CoA C-acetyltransferase: PZ739_03020, PZ739_08655, PZ739_10200, PZ739_11155, PZ739_11210, PZ739_11750, PZ739_11770, PZ739_23790.
(S)-3-Hydroxy-3-methylglutaryl-CoA <=> (R)-Mevalonate. (R)-Mevalonate + CoA + 2 NAD+ <=> (S)-3-Hydroxy-3-methylglutaryl-CoA + 2 NADH + 2 H+ (R02081, EC 1.1.1.88). Catalysed by hydroxymethylglutaryl-CoA reductase: PZ739_14465.
trans-Anhydromevalonate 5-phosphate => Isopentenyl phosphate. trans-Anhydromevalonate 5-phosphate <=> Isopentenyl phosphate + CO2 (R12895, EC 4.1.1.126). Catalysed by flavin prenyltransferase: ubiX (PZ739_02855).
1-Hydroxy-2-methyl-2-butenyl 4-diphosphate => Dimethylallyl diphosphate. Dimethylallyl diphosphate + 2 Oxidized ferredoxin + H2O <=> 1-Hydroxy-2-methyl-2-butenyl 4-diphosphate + 2 Reduced ferredoxin + 2 H+ (R08210, EC 1.17.7.4). Catalysed by 4-hydroxy-3-methylbut-2-en-1-yl diphosphate reductase: ispH.
trans,trans-Farnesyl diphosphate => di-trans,poly-cis-Undecaprenyl diphosphate. trans,trans-Farnesyl diphosphate + 8 Isopentenyl diphosphate <=> di-trans,poly-cis-Undecaprenyl diphosphate + 8 Diphosphate (R06447, EC 2.5.1.31). Catalysed by undecaprenyl diphosphate synthase: uppS (PZ739_05680).
trans,trans-Farnesyl diphosphate => all-trans-Octaprenyl diphosphate. trans,trans-Farnesyl diphosphate + 5 Isopentenyl diphosphate <=> all-trans-Octaprenyl diphosphate + 5 Diphosphate (R09248, EC 2.5.1.90). Catalysed by octaprenyl-diphosphate synthase: PZ739_03465.
